Organism: Oceanococcus atlanticus. Proteins placed by automatic annotation (unreviewed entries).

Member: cytochrome-c oxidase (EC 7.1.1.9). Genes: ATO7_15178 (A0A1Y1SB12), ATO7_08857 (A0A1Y1SDR3)
  4 Fe(II)-[cytochrome c] + O2 + 8 H(+)(in) = 4 Fe(III)-[cytochrome c] + 2 H2O + 4 H(+)(out) [RHEA:11436]
Other members. Genes: ATO7_08842 (A0A1Y1SEL9)

Pathway: oxidative phosphorylation (energy metabolism) in Oceanococcus atlanticus.
